A KEGG organism pathway
Organism: Adelges cooleyi (spruce gall adelgid) (Eukaryotes > Animals > Insects > other Insecta)
The steps and any description are KEGG's general ones. This genome's genes are matched to them by orthology.

[Interactions and regulation (reference wiring, genes placed by orthology)]
  PAN2 binds PAN3.
  pAbp activates PAN3 by binding.

[Genes]
  126844424: ATP-dependent 6-phosphofructokinase-like [K00850; EC 2.7.1.11]
  Pfk (126845858): ATP-dependent 6-phosphofructokinase isoform X1 [K00850; EC 2.7.1.11]
  PNPase (126834008): polyribonucleotide nucleotidyltransferase 1, mitochondrial [K00962; EC 2.7.7.8]
  126832943: poly(A)-specific ribonuclease PARN-like [K01148; EC 3.1.13.4]
  126838136: pre-piRNA 3'-exonuclease trimmer-like isoform X1 [K01148; EC 3.1.13.4]
  126837129: alpha-enolase-like [K01689; EC 4.2.1.11]
  126837140: enolase-like [K01689; EC 4.2.1.11]
  126841962: enolase-like isoform X1 [K01689; EC 4.2.1.11]
  126841761: terminal nucleotidyltransferase 4B-like [K03514; EC 2.7.7.19]
  126840856: exosome complex component RRP45 [K03678]
  Rrp4 (126843082): exosome complex component RRP4 [K03679]
  Hsc70-5 (126843138): heat shock 70 kDa protein cognate 5 [K04043]
  126836331: heat shock protein 60A-like [K04077; EC 5.6.1.7]
  126837212: heat shock protein 60A-like [K04077; EC 5.6.1.7]
  126843531: heat shock protein 60A-like [K04077; EC 5.6.1.7]
  Cnot4 (126834811): CCR4-NOT transcription complex subunit 4 isoform X1 [K10643; EC 2.3.2.27]
  Ski6 (126843553): exosome complex component RRP41 [K11600]
  PAN2 (126834089): PAN2-PAN3 deadenylation complex catalytic subunit PAN2 isoform X1 [K12571; EC 3.1.13.4]
  PAN3 (126834200): PAB-dependent poly(A)-specific ribonuclease subunit 3 [K12572]
  Not3 (126838995): CCR4-NOT transcription complex subunit 3 [K12580]
  Dcps (126835247): m7GpppX diphosphatase [K12584; EC 3.6.1.59]
  Dis3 (126846694): exosome complex exonuclease DIS3/RRP44 [K12585; EC 3.1.13.-]
  126846757: exosome complex component RRP43 [K12586]
  Mtr3 (126833589): exosome complex component MTR3 [K12587]
  Rrp42 (126847375): exosome complex component RRP42 [K12589]
  Rrp46 (126833581): exosome complex component RRP46 [K12590]
  Rrp6 (126843530): exosome complex exonuclease RRP6 [K12591; EC 3.1.13.-]
  Rrp47 (126840783): exosome complex protein LRP1 [K12592]
  Mtr4 (126845720): exosome RNA helicase MTR4 [K12598; EC 5.6.2.6]
  tst (126833249): helicase SKI2W [K12599; EC 5.6.2.6]
  126843110: superkiller protein 3 [K12600]
  126841345: WD repeat-containing protein 61 [K12602]
  twin (126837878): CCR4-NOT transcription complex subunit 6-like isoform X1 [K12603; EC 3.1.13.4]
  126842820: CCR4-NOT transcription complex subunit 2 [K12605]
  Rcd-1 (126844188): CCR4-NOT transcription complex subunit 9 [K12606]
  Not10 (126838003): CCR4-NOT transcription complex subunit 10 [K12607]
  DCP1 (126832756): mRNA-decapping enzyme 1B [K12611; EC 3.-.-.-]
  DCP2 (126838747): m7GpppN-mRNA hydrolase [K12613; EC 3.6.1.62]
  me31B (126835390): ATP-dependent RNA helicase me31b isoform X1 [K12614; EC 5.6.2.7]
  Edc3 (126845660): enhancer of mRNA-decapping protein 3 [K12615]
  pcm (126839306): 5'-3' exoribonuclease 1 [K12618; EC 3.1.13.-]
  Rat1 (126841995): 5'-3' exoribonuclease 2 [K12619; EC 3.1.13.-]
  LSm1 (126846269): U6 snRNA-associated Sm-like protein LSm1 [K12620]
  126835984: U6 snRNA-associated Sm-like protein LSm2 [K12621]
  LSm3 (126833340): U6 snRNA-associated Sm-like protein LSm3 [K12622]
  126841879: U6 snRNA-associated Sm-like protein LSm4 [K12623]
  126832732: U6 snRNA-associated Sm-like protein LSm5 [K12624]
  126839674: U6 snRNA-associated Sm-like protein LSm6 [K12625]
  LSm7 (126838541): U6 snRNA-associated Sm-like protein LSm7 [K12626]
  126834080: U6 snRNA-associated Sm-like protein LSm8 [K12627]
  pAbp (126842605): polyadenylate-binding protein [K13126]
  Rhau (126839902): ATP-dependent DNA/RNA helicase DHX36 isoform X1 [K14442; EC 5.6.2.6]
  126841455: U8 snoRNA-decapping enzyme-like isoform X1 [K16855; EC 3.6.1.62, 3.6.1.64]

Name of this pathway: RNA degradation - Adelges cooleyi (spruce gall adelgid)
KEGG pathway acoo03018
Class: Genetic Information Processing > Folding, sorting and degradation
